Carbohydrate-active enzymes of one genome, by CAZy family (locus or protein name [GenBank protein]).
Glycoside Hydrolases (GH) in 18 proteins; GlycosylTransferases (GT) in 27 proteins; Carbohydrate Esterases (CE) in 1 proteins; Carbohydrate-Binding Modules (CBM) in 3 proteins

GH1 (1): ACJVC5_06900 [XLJ80498.1]
GH3 (1): ACJVC5_04355 (NagZ) [XLJ80013.1]
GH15 (3): ACJVC5_14255 (fragment) [XLJ78034.1]; ACJVC5_15740 [XLJ78327.1]; ACJVC5_10655 [XLJ77328.1]
GH23 (5): ACJVC5_12780 [XLJ77744.1]; ACJVC5_10130 [XLJ77227.1]; ACJVC5_11390 [XLJ77472.1]; ACJVC5_05255 [XLJ80181.1]; ACJVC5_05095 [XLJ80151.1]
GH23+CBM50 (1): ACJVC5_03240 [XLJ79798.1]
GH23+CBM50+CBM50 (1): ACJVC5_15225 [XLJ78224.1]
GH37 (1): ACJVC5_03715 [XLJ79889.1]
GH65 (1): ACJVC5_12030 [XLJ77599.1]
GH84 (1): ACJVC5_03675 [XLJ79881.1]
GH102 (1): ACJVC5_16875 [XLJ78547.1]
GH171 (1): ACJVC5_16465 [XLJ78468.1]
GHnc (1): ACJVC5_07705 [XLJ80657.1]
GT2 (5): ACJVC5_07540 [XLJ80625.1]; ACJVC5_05640 [XLJ80254.1]; ACJVC5_14015 [XLJ77986.1]; ACJVC5_07670 [XLJ80650.1]; ACJVC5_02085 [XLJ79573.1]
GT4 (6): ACJVC5_07490 [XLJ80615.1]; ACJVC5_07640 [XLJ80644.1]; ACJVC5_14180 [XLJ78019.1]; ACJVC5_07570 [XLJ80631.1]; ACJVC5_06905 (fragment) [XLJ80499.1]; ACJVC5_14175 [XLJ78018.1]
GT9 (4): ACJVC5_16675 [XLJ78508.1]; ACJVC5_14170 (fragment) [XLJ78017.1]; ACJVC5_14195 (WaaF) [XLJ78022.1]; ACJVC5_07675 [XLJ80651.1]
GT19 (1): ACJVC5_01725 (LpxB) [XLJ79505.1]
GT20 (1): ACJVC5_10650 [XLJ77327.1]
GT28 (1): ACJVC5_05765 [XLJ80277.1]
GT51 (3): ACJVC5_03200 [XLJ79790.1]; ACJVC5_06705 (MtgA) [XLJ80459.1]; ACJVC5_04760 [XLJ80086.1]
GT117 (1): ACJVC5_09235 (fragment) [XLJ81140.1]
GT119 (2): ACJVC5_05760 (FtsW) [XLJ80276.1]; ACJVC5_02860 (RodA) [XLJ79723.1]
GTnc (3): ACJVC5_01710 [XLJ79502.1]; ACJVC5_16670 [XLJ78507.1]; ACJVC5_18175 [XLJ78802.1]
CE11 (1): ACJVC5_04715 (LpxC) [XLJ80077.1]
CBM50 (1): ACJVC5_05010 [XLJ80134.1]

This is Peredibacter sp. HCB2-198.